Pentose and glucuronate interconversion in Salimicrobium flavidum

Class: Carbohydrate metabolism. Proteins placed by automatic annotation (unreviewed entries).

Member: glucuronate isomerase (EC 5.3.1.12). Genes: SAMN05421687_101633 (A0A1N7INC8), SAMN05421687_101634 (A0A1N7INQ6)
  D-glucuronate = D-fructuronate [RHEA:13049]
